AMP biosynthesis via salvage pathway in Romboutsia lituseburensis DSM 797

Class: Purine metabolism. Proteins placed by automatic annotation (unreviewed entries).

Sub-pathway: AMP from ADP
Step 1 of 1: adenylate kinase (EC 2.7.4.3). Genes: adk (SAMN04515677_11817, A0A1G9UIS1)
  AMP + ATP = 2 ADP [RHEA:12973]

Sub-pathway: AMP from adenine
Step 1 of 1: adenine phosphoribosyltransferase (EC 2.4.2.7). Genes: apt (SAMN04515677_106174, A0A1G9RAK2)
  AMP + diphosphate = 5-phospho-alpha-D-ribose 1-diphosphate + adenine [RHEA:16609]
